Pathway: DNA replication - Dactylosporangium sp. AC04546
KEGG pathway dact03030
Organism: Dactylosporangium sp. AC04546 (Prokaryotes > Bacteria > Actinomycetota > Dactylosporangium)
Genes are placed on KEGG's reference pathway by orthology. The organism may not use every step.
Only part of this genome's gene assignments is listed here.
Class: Genetic Information Processing > Replication and repair

A complex network of interacting proteins and enzymes is required for DNA replication. Generally, DNA replication follows a multistep enzymatic pathway. At the DNA replication fork, a DNA helicase (DnaB or MCM complex) precedes the DNA synthetic machinery and unwinds the duplex parental DNA in cooperation with the SSB or RPA. On the leading strand, replication occurs continuously in a 5 to 3 direction, whereas on the lagging strand, DNA replication occurs discontinuously by synthesis and joining of short Okazaki fragments. In prokaryotes, the leading strand replication apparatus consists of a DNA polymerase (pol III core), a sliding clamp (beta), and a clamp loader (gamma delta complex). The DNA primase (DnaG) is needed to form RNA primers. Normally, during replication of the lagging-strand DNA template, an RNA primer is removed either by an RNase H or by the 5 to 3 exonuclease activity of DNA pol I, and the DNA ligase joins the Okazaki fragments. In eukaryotes, three DNA polymerases (alpha, delta, and epsilon) have been identified. DNA primase forms a permanent complex with DNA polymerase alpha. PCNA and RFC function as a clamp and a clamp loader. FEN 1 and RNase H1 remove the RNA from the Okazaki fragments and DNA ligase I joins the DNA.

Genes
- ligA (KZZ52_07050): DNA ligase (NAD+) [K01972; EC 6.5.1.2]
- ligA (KZZ52_21030): DNA ligase (NAD+) [K01972; EC 6.5.1.2]
- dnaB (KZZ52_59925): replicative DNA helicase [K02314; EC 5.6.2.3]
- dnaG (KZZ52_52615): DNA primase [K02316; EC 2.7.7.101]
- polA (KZZ52_48740): DNA polymerase I [K02335; EC 2.7.7.7]
- dnaE (KZZ52_12135): DNA polymerase III subunit alpha [K02337; EC 2.7.7.7]
- holA (KZZ52_54010): DNA polymerase III subunit delta [K02340; EC 2.7.7.7]
- KZZ52_57845: DNA polymerase III subunit gamma and tau [K02343; EC 2.7.7.7]
- rnhA (KZZ52_02460): ribonuclease HI [K03469; EC 3.1.26.4]
